Dimethylallyl diphosphate biosynthesis in Phascolarctobacterium succinatutens YIT 12067

Class: Isoprenoid biosynthesis. Proteins placed by automatic annotation (unreviewed entries).

Sub-pathway: dimethylallyl diphosphate from (2E)-4-hydroxy-3-methylbutenyl diphosphate
Step 1 of 1: 4-hydroxy-3-methylbut-2-enyl diphosphate reductase (EC 1.17.7.4). Genes: ispH (HMPREF9443_01413, E8LEX9)
  dimethylallyl diphosphate + 2 oxidized [2Fe-2S]-[ferredoxin] + H2O = (2E)-4-hydroxy-3-methylbut-2-enyl diphosphate + 2 reduced [2Fe-2S]-[ferredoxin] + 2 H(+) [RHEA:24825]
  isopentenyl diphosphate + 2 oxidized [2Fe-2S]-[ferredoxin] + H2O = (2E)-4-hydroxy-3-methylbut-2-enyl diphosphate + 2 reduced [2Fe-2S]-[ferredoxin] + 2 H(+) [RHEA:24488]
